Organism: Conservatibacter flavescens. Proteins placed by automatic annotation (unreviewed entries).

Sub-pathway: malonyl-CoA from acetyl-CoA
Step 1 of 1: biotin carboxylase (EC 6.3.4.14). Genes: accC (CVP05_03475, A0A2M8S4C0)
  N(6)-biotinyl-L-lysyl-[protein] + hydrogencarbonate + ATP = N(6)-carboxybiotinyl-L-lysyl-[protein] + ADP + phosphate + H(+) [RHEA:13501]
Step 1 of 1: acetyl-CoA carboxytransferase (EC 2.1.3.15). Genes: accA (CVP05_04135, A0A2M8S3L0), accD (CVP05_01215, A0A2M8S5N1)
  N(6)-carboxybiotinyl-L-lysyl-[protein] + acetyl-CoA = N(6)-biotinyl-L-lysyl-[protein] + malonyl-CoA [RHEA:54728]

Pathway: malonyl-CoA biosynthesis (lipid metabolism) in Conservatibacter flavescens.
